# Vesicle trafficking > post-Golgi trafficking > target membrane fusion > membrane fusion complexes > Qa-type SNARE components > SYP3-group component

Organism: Brassica oleracea
Source: MapMan bin assignment (PLAZA 5.0)

Genes assigned to this bin (4):
- BolC3t12831H
- BolC3t17633H
- BolC7t41669H
- BolC1t03880H

Identifier: 22.3.5.1.1.3
Parent bin: Vesicle trafficking > post-Golgi trafficking > target membrane fusion > membrane fusion complexes > Qa-type SNARE components
